L-proline biosynthesis in Eshraghiella crossota DSM 2876

Class: Amino-acid biosynthesis. Proteins placed by automatic annotation (unreviewed entries).

Sub-pathway: L-glutamate 5-semialdehyde from L-glutamate
Step 1 of 2: glutamate 5-kinase (EC 2.7.2.11). Genes: proB (BUTYVIB_01472, D4S056)
  L-glutamate + ATP = L-glutamyl 5-phosphate + ADP [RHEA:14877]
Step 2 of 2: glutamate-5-semialdehyde dehydrogenase (EC 1.2.1.41). Genes: proA (BUTYVIB_01469, D4S053)
  L-glutamate 5-semialdehyde + phosphate + NADP(+) = L-glutamyl 5-phosphate + NADPH + H(+) [RHEA:19541]

Sub-pathway: L-proline from L-glutamate 5-semialdehyde
Step 1 of 1: pyrroline-5-carboxylate reductase (EC 1.5.1.2). Genes: proC (BUTYVIB_00115, D4RWS8)
  L-proline + NAD(+) = (S)-1-pyrroline-5-carboxylate + NADH + 2 H(+) [RHEA:14105]
  L-proline + NADP(+) = (S)-1-pyrroline-5-carboxylate + NADPH + 2 H(+) [RHEA:14109]
